Pyruvate fermentation to lactate in Flavonifractor plautii 1_3_50AFAA

Class: Fermentation. Proteins placed by automatic annotation (unreviewed entries).

Sub-pathway: (S)-lactate from pyruvate
Step 1 of 1: L-lactate dehydrogenase (EC 1.1.1.27). Genes: ldh (HMPREF9460_01045, A0A096BAL1)
  (S)-lactate + NAD(+) = pyruvate + NADH + H(+) [RHEA:23444]
